A KEGG organism pathway
Organism: Callithrix jacchus (white-tufted-ear marmoset) (Eukaryotes > Animals > Mammals > Primates)
Derived from the reference map by orthology, which does not show that the pathway is active here.

## Interactions and regulation (reference wiring, genes placed by orthology)
  IL25 activates the complex of IL17RA + IL17RB.
  The complex of IL17RA + IL17RB activates TRADD and the complex of TRAF6 + TRAF3IP2.
  TRADD activates FADD.
  FADD activates CASP3/CASP8.
  The complex of TRAF6 + TRAF3IP2 indirectly activates NFKB1/RELA and FOS group (FOS, FOSB, JUN, JUND, FOSL1).
  FOS group induces expression of IL4, IL5, IL13, CCL17 and CCL11.
  NFKB1/RELA induces expression of IL4, IL5, IL13, CCL17 and CCL11.
  TRAF3IP2 activates IL17A and IL17RA.
  IL17A activates the complex of IL17RA + IL17RC.
  The complex of IL17RA + IL17RC indirectly activates MAPK1/MAPK3 and GSK3B.
  The complex of IL17RA + IL17RC binds TRAF3IP2.
  TRAF3IP2 activates the complex of TRAF5 + TRAF2.
  TRAF3IP2 activates TRAF6 by ubiquitination.
  TRAF6 activates the complex of MAP3K7 + TAB3 + TAB2 and CEBPB.
  TRAF6 indirectly activates MAPK11 group (MAPK11, MAPK12, MAPK14, MAPK13, MAPK8, MAPK9, MAPK10, MAPK1, MAPK3, MAPK6, MAPK4, MAPK7, MAPK15).
  The complex of MAP3K7 + TAB3 + TAB2 activates the complex of IKBKB + IKBKG by phosphorylation.
  The complex of IKBKB + IKBKG phosphorylates NFKBIA.
  MAPK11 group activates FOS group.
  FOS group induces expression of CXCL2/CXCL1/100400489 [CXCL1_2_3], CXCL5/CXCL6, CXCL8, CXCL10, CCL2, CCL7, CCL20, IL6, TNF, PTGS2, CSF3, CSF2, MUC5AC/MUC5B, 100387330 [S100A7]/103795227 [S100A7], S100A8, S100A9, LCN2, MMP1, LOC100396218, MMP9 and MMP13.
  CEBPB induces expression of CXCL2/CXCL1/100400489 [CXCL1_2_3], CXCL5/CXCL6, CXCL8, CXCL10, CCL2, CCL7, CCL20, IL6, TNF, PTGS2, CSF3, CSF2, MUC5AC/MUC5B, 100387330 [S100A7]/103795227 [S100A7], S100A8, S100A9, LCN2, MMP1, LOC100396218, MMP9 and MMP13.
  The complex of TRAF5 + TRAF2 activates ELAVL1.
  The complex of TRAF5 + TRAF2 inhibits SRSF1.
  GSK3B inhibits CEBPB by phosphorylation.
  MAPK1/MAPK3 inhibits CEBPB by phosphorylation.
  TRAF3 inhibits the complex of IL17RA + IL17RC.
  The complex of TNFAIP3 + ANAPC5 inhibits TRAF6.
  The complex of TNFAIP3 + ANAPC5 binds the complex of IL17RA + IL17RC.
  TBK1 inhibits TRAF3IP2 by phosphorylation.
  NFKB1/RELA induces expression of CXCL2/CXCL1/100400489 [CXCL1_2_3], CXCL5/CXCL6, CXCL8, CXCL10, CCL2, CCL7, CCL20, IL6, TNF, PTGS2, CSF3, CSF2, MUC5AC/MUC5B, 100387330 [S100A7]/103795227 [S100A7], S100A8, S100A9, LCN2, MMP1, LOC100396218, MMP9 and MMP13.
  NFKB1/RELA dissociates from NFKBIA.
  IL17F activates the complex of IL17RA + IL17RC.
  TRAF4 inhibits TRAF3IP2.
  IKBKE activates TRAF3IP2 by phosphorylation.
  USP25 inhibits TRAF6 and the complex of TRAF5 + TRAF2.
  IL17C activates the complex of IL17RA + IL17RE.
  The complex of IL17RA + IL17RE activates the complex of TRAF6 + TRAF3IP2.
  The complex of TRAF6 + TRAF3IP2 indirectly activates NFKB1/RELA and FOS group.
  FOS group induces expression of IL1B and IFNG.
  NFKB1/RELA induces expression of IL1B and IFNG.
  IL17B activates IL17RB.
  IL17RB activates the complex of TRAF6 + TRAF3IP2.
  The complex of TRAF6 + TRAF3IP2 indirectly activates NFKB1/RELA and FOS group.

## Genes
  IL25 (100390773): interleukin-25 [K05493]
  IL17RA (100399142): interleukin-17 receptor A isoform X1 [K05164]
  IL17RB (100399145): interleukin-17 receptor B isoform X1 [K05165]
  TRADD (100401347): tumor necrosis factor receptor type 1-associated DEATH domain protein isoform X3 [K03171]
  FADD (100410616): FAS-associated death domain protein [K02373]
  CASP3 (100387570): caspase-3 isoform X2 [K02187; EC 3.4.22.56]
  CASP8 (100395220): caspase-8 isoform X1 [K04398; EC 3.4.22.61]
  TRAF3IP2 (100390719): E3 ubiquitin ligase TRAF3IP2 isoform X1 [K21124]
  TRAF6 (100395364): TNF receptor-associated factor 6 isoform X2 [K03175; EC 2.3.2.27]
  NFKB1 (100415321): nuclear factor NF-kappa-B p105 subunit isoform X1 [K02580]
  RELA (100388493): transcription factor p65 isoform X1 [K04735]
  FOS (100390054): protein c-Fos [K04379]
  FOSB (100408022): protein FosB isoform X1 [K09029]
  JUN (100400411): transcription factor Jun [K04448]
  JUND (103789824): transcription factor JunD [K04449]
  FOSL1 (100389942): fos-related antigen 1 [K04502]
  IL4 (100406536): interleukin-4 precursor [K05430]
  IL5 (100407630): interleukin-5 precursor [K05428]
  IL13 (100406899): interleukin-13 precursor [K05435]
  CCL17 (100397730): C-C motif chemokine 17 [K21083]
  CCL11 (100896021): eotaxin [K16597]
  IL17A (100385200): interleukin-17A [K05489]
  IL17F (100397735): interleukin-17F [K05494]
  IL17RC (100408838): LOW QUALITY PROTEIN: interleukin-17 receptor C [K05166]
  TRAF3 (100387401): TNF receptor-associated factor 3 isoform X1 [K03174]
  ANAPC5 (100394273): anaphase-promoting complex subunit 5 isoform X1 [K03352]
  TNFAIP3 (100397002): tumor necrosis factor alpha-induced protein 3 isoform X2 [K11859; EC 3.4.19.12]
  HSP90AB1 (100409130): heat shock protein HSP 90-beta [K04079]
  100409403: LOW QUALITY PROTEIN: heat shock protein HSP 90-beta-like [K04079]
  HSP90AA1 (100411012): heat shock protein HSP 90-alpha [K04079]
  100392924: heat shock protein HSP 90-beta-like [K04079]
  100403265: LOW QUALITY PROTEIN: heat shock protein HSP 90-beta-like [K04079]
  HSP90B1 (100397163): endoplasmin [K09487]
  TBK1 (100399701): serine/threonine-protein kinase TBK1 isoform X6 [K05410; EC 2.7.11.10]
  TAB2 (100414129): TGF-beta-activated kinase 1 and MAP3K7-binding protein 2 isoform X1 [K04404]
  TAB3 (100401610): TGF-beta-activated kinase 1 and MAP3K7-binding protein 3 isoform X1 [K12793]
  MAP3K7 (100403175): mitogen-activated protein kinase kinase kinase 7 isoform X1 [K04427; EC 2.7.11.25]
  IKBKG (100390258): NF-kappa-B essential modulator isoform X1 [K07210]
  IKBKB (100393096): inhibitor of nuclear factor kappa-B kinase subunit beta isoform X2 [K07209; EC 2.7.11.10]
  NFKBIA (100402266): NF-kappa-B inhibitor alpha [K04734]
  MAPK11 (100396611): mitogen-activated protein kinase 11 [K04441; EC 2.7.11.24]
  MAPK12 (100396967): mitogen-activated protein kinase 12 [K04441; EC 2.7.11.24]
  MAPK14 (100404377): mitogen-activated protein kinase 14 isoform X2 [K04441; EC 2.7.11.24]
  MAPK13 (100405093): mitogen-activated protein kinase 13 isoform X1 [K04441; EC 2.7.11.24]
  MAPK8 (100392721): mitogen-activated protein kinase 8 isoform X1 [K04440; EC 2.7.11.24]
  MAPK9 (100387686): mitogen-activated protein kinase 9 isoform X1 [K04440; EC 2.7.11.24]
  MAPK10 (100390109): mitogen-activated protein kinase 10 isoform X7 [K04440; EC 2.7.11.24]
  MAPK1 (100400700): mitogen-activated protein kinase 1 [K04371; EC 2.7.11.24]
  MAPK3 (100404815): mitogen-activated protein kinase 3 [K04371; EC 2.7.11.24]
  MAPK6 (100415140): mitogen-activated protein kinase 6 [K06855; EC 2.7.11.24]
  MAPK4 (100407964): mitogen-activated protein kinase 4 isoform X1 [K06855; EC 2.7.11.24]
  MAPK7 (100400023): mitogen-activated protein kinase 7 [K04464; EC 2.7.11.24]
  MAPK15 (100407752): mitogen-activated protein kinase 15 isoform X1 [K19603; EC 2.7.11.24]
  CEBPB (100387105): CCAAT/enhancer-binding protein beta [K10048]
  TRAF4 (100404035): TNF receptor-associated factor 4 isoform X1 [K09848]
  IKBKE (100392518): inhibitor of nuclear factor kappa-B kinase subunit epsilon isoform X1 [K07211; EC 2.7.11.10]
  USP25 (100393986): ubiquitin carboxyl-terminal hydrolase 25 isoform X2 [K11849; EC 3.4.19.12]
  TRAF5 (100388423): TNF receptor-associated factor 5 isoform X3 [K09849]
  TRAF2 (100404226): TNF receptor-associated factor 2 [K03173; EC 2.3.2.27]
  SRSF1 (100392422): serine/arginine-rich splicing factor 1 isoform X2 [K12890]
  ELAVL1 (100896727): ELAV-like protein 1 isoform X1 [K13088]
  GSK3B (100387683): glycogen synthase kinase-3 beta isoform X1 [K03083; EC 2.7.11.26]
  CXCL2 (100389870): C-X-C motif chemokine 2 [K05505]
  100400489: C-X-C motif chemokine 2 [K05505]
  CXCL1 (100401955): growth-regulated alpha protein [K05505]
  CXCL5 (100400844): C-X-C motif chemokine 5 [K05506]
  CXCL6 (100403029): C-X-C motif chemokine 6 [K05506]
  CXCL8 (100390587): interleukin-8 [K10030]
  CXCL10 (100894965): C-X-C motif chemokine 10 [K12671]
  CCL2 (100387612): C-C motif chemokine 2 [K14624]
  CCL7 (100412473): C-C motif chemokine 7 [K05509]
  CCL20 (100387373): C-C motif chemokine 20 isoform X1 [K14625]
  IL6 (100393440): interleukin-6 precursor [K05405]
  TNF (100397484): tumor necrosis factor [K03156]
  PTGS2 (100407639): prostaglandin G/H synthase 2 [K11987; EC 1.14.99.1]
  CSF3 (100411779): LOW QUALITY PROTEIN: granulocyte colony-stimulating factor [K05423]
  CSF3 (100408545): LOW QUALITY PROTEIN: granulocyte colony-stimulating factor [K05423]
  CSF2 (100410164): granulocyte-macrophage colony-stimulating factor [K05427]
  MUC5AC (103796450): mucin-5AC [K13908]
  MUC5B (100400318): mucin-5B [K13908]
  100387330: protein S100-A7 [K21126]
  103795227: protein S100-A7 [K21126]
  S100A8 (100385542): protein S100-A8 [K21127]
  S100A9 (100386616): protein S100-A9 [K21128]
  LCN2 (100403491): neutrophil gelatinase-associated lipocalin [K21129]
  MMP1 (100400727): LOW QUALITY PROTEIN: interstitial collagenase [K01388; EC 3.4.24.7]
  LOC100396218 (100396218): stromelysin-1 [K01394; EC 3.4.24.17]
  MMP9 (100415095): matrix metalloproteinase-9 [K01403; EC 3.4.24.35]
  MMP13 (100396943): collagenase 3 [K07994; EC 3.4.24.-]
  IL17C (100387593): interleukin-17C [K05491]
  IL17RE (100401445): interleukin-17 receptor E [K05168]
  IL1B (100406769): interleukin-1 beta isoform X1 [K04519]
  IFNG (100388952): interferon gamma precursor [K04687]
  IL17B (100385288): interleukin-17B isoform X2 [K05490]
  IL17D (100412953): interleukin-17D isoform X4 [K05492]

Name of this pathway: IL-17 signaling pathway - Callithrix jacchus (white-tufted-ear marmoset)
KEGG pathway cjc04657
Class: Organismal Systems > Immune system

The interleukin 17 (IL-17) family, a subset of cytokines consisting of IL-17A-F, plays crucial roles in both acute and chronic inflammatory responses. IL-17A, the hallmark cytokine of the newly defined T helper 17 (TH17) cell subset, has important roles in protecting the host against extracellular pathogens, but also promotes inflammatory pathology in autoimmune disease, whereas IL-17F is mainly involved in mucosal host defense mechanisms. IL-17E (IL-25) is an amplifier of Th2 immune responses. IL-17C has biological functions similar to those of IL-17A. The functions of IL-17B and IL-17D remain largely elusive. The IL-17 family signals via their correspondent receptors and activates downstream pathways that include NF-kappaB, MAPKs and C/EBPs to induce the expression of antimicrobial peptides, cytokines and chemokines. The receptor proximal adaptor Act1 (an NF-kappaB activator 1) is considered as the master mediator in IL-17A signaling. It is likely that Act1 is a common signal adaptor also shared by other members mediated signalings in this family.

## Related pathways
  MAPK signaling pathway; Cytokine-cytokine receptor interaction; NF-kappa B signaling pathway; Apoptosis; Th17 cell differentiation
